MapMan bin: Multi-process regulation > phosphatidylinositol and inositol phosphate system > degradation > phosphoinositide 3-phosphatase (PTEN)
Species: Aegilops tauschii
Database: MapMan bin assignment (PLAZA 5.0)
Identifier: 27.5.2.5
Parent bin: Multi-process regulation > phosphatidylinositol and inositol phosphate system > degradation

Genes assigned to this bin (1):
- AET5Gv20303300
